Entner-Doudoroff pathway in Sphingomonas jeddahensis

Class: Carbohydrate metabolism. Proteins placed by automatic annotation (unreviewed entries).

Member: phosphogluconate dehydratase (EC 4.2.1.12). Genes: edd (SPHI_18720, A0A1V2ETY4)
  6-phospho-D-gluconate = 2-dehydro-3-deoxy-6-phospho-D-gluconate + H2O [RHEA:17277]
